Pyruvate metabolism in Sulfuricurvum kujiense DSM 16994
Subsystem of EMBL GEMs Sulfuricurvum kujiense DSM 16994, a genome-scale metabolic model of Sulfuricurvum kujiense DSM 16994. It holds 7 reactions and 5 genes.
The model file names no subsystems; reactions are grouped by the subsystem or pathway that their identifiers have in BiGG, VMH, KEGG or MetaCyc, so a group may be only a fragment of its pathway.

- Acetate + ATP <=> Acetyl phosphate + ADP in the cytosol. Acetate kinase (EC 2.7.2.15), encoded by WP_013458941.1 or WP_013460136.1.
- Acetyl-CoA + Phosphate <=> Acetyl phosphate + Coenzyme A in the cytosol. Phosphotransacetylase (EC 2.3.1.8), encoded by WP_013460137.1.
- Acetate + ATP + Coenzyme A => Acetyl-CoA + AMP + Diphosphate in the cytosol. Acetyl-CoA synthetase (EC 6.2.1.1), encoded by WP_013460685.1.
- Acetol + H+ + Nicotinamide adenine dinucleotide phosphate - reduced => (S)-Propane-1,2-diol + Nicotinamide adenine dinucleotide phosphate in the cytosol. Aldose reductase (acetol), no gene assigned.
- L-Lactate <=> D-Lactate in the cytosol. Lactate racemase (EC 5.1.2.1), no gene assigned.
- D-Lactate + Nicotinamide adenine dinucleotide <=> H+ + Nicotinamide adenine dinucleotide - reduced + Pyruvate in the cytosol. D-lactate dehydrogenase (EC 1.1.1.28), no gene assigned.
- Coenzyme A + 2 Flavodoxin semi oxidized + Pyruvate => Acetyl-CoA + CO2 + 2 Flavodoxin reduced + H+ in the cytosol. Pyruvate synthase, encoded by WP_013460717.1.